Pathway: D-Amino acid metabolism - Cloacibacterium normanense
KEGG pathway cnr00470
Organism: Cloacibacterium normanense (Prokaryotes > Bacteria > Bacteroidota > Cloacibacterium)
The steps and any description are KEGG's general ones. This genome's genes are matched to them by orthology.
Only part of this genome's gene assignments is listed here.
Class: Metabolism > Metabolism of other amino acids

Reactions
  D-Alanine => D-Alanyl-D-alanine. ATP + 2 D-Alanine <=> ADP + Orthophosphate + D-Alanyl-D-alanine (R01150, EC 6.3.2.4). Catalysed by D-alanine-D-alanine ligase: EB819_00895.
  D-Glutamate => UDP-N-acetylmuramoyl-L-alanyl-D-glutamate. ATP + UDP-N-acetylmuramoyl-L-alanine + D-Glutamate <=> ADP + Orthophosphate + UDP-N-acetylmuramoyl-L-alanyl-D-glutamate (R02783, EC 6.3.2.9). Catalysed by UDP-N-acetylmuramoylalanine--D-glutamate ligase: murD (EB819_10790).
  meso-2,6-Diaminoheptanedioate => L-Lysine. meso-2,6-Diaminoheptanedioate <=> L-Lysine + CO2 (R00451, EC 4.1.1.20). Catalysed by diaminopimelate decarboxylase: lysA (EB819_10450).
